Organism: Priestia megaterium QM B1551. Proteins placed by automatic annotation (unreviewed entries).

Member: glucuronate isomerase (EC 5.3.1.12). Genes: uxaC (BMQ_3434, D5DZQ5)
  aldehydo-D-galacturonate = keto-D-tagaturonate [RHEA:27702]
  D-glucuronate = D-fructuronate [RHEA:13049]

Pathway: pentose and glucuronate interconversion (carbohydrate metabolism) in Priestia megaterium QM B1551.
